Multi-process regulation > phosphatidylinositol and inositol phosphate system > degradation > phosphoinositide 3-phosphatase (PTEN)
Secale cereale, MapMan bin assignment (PLAZA 5.0)

Identifier: 27.5.2.5
Parent bin: Multi-process regulation > phosphatidylinositol and inositol phosphate system > degradation

Genes assigned to this bin (1):
- GWHGASIY025132
